A KEGG organism pathway
Organism: Selenomonas dianae (Prokaryotes > Bacteria > other Bacillota > Selenomonas)
Genes are placed on KEGG's reference pathway by orthology. The organism may not use every step.

Reaction sequence 1 (genes listed for only part of it)
1) D-Glyceraldehyde 3-phosphate + Pyruvate <=> 1-Deoxy-D-xylulose 5-phosphate. Pyruvate + D-Glyceraldehyde 3-phosphate <=> 1-Deoxy-D-xylulose 5-phosphate + CO2 (R05636, EC 2.2.1.7). Catalysed by 1-deoxy-D-xylulose-5-phosphate synthase: QU667_00650, QU667_00660.
2) 1-Deoxy-D-xylulose 5-phosphate => 2-C-Methyl-D-erythritol 4-phosphate. Reaction R05688. No gene is listed for this step.
3) 2-C-Methyl-D-erythritol 4-phosphate => 4-(Cytidine 5'-diphospho)-2-C-methyl-D-erythritol. 2-C-Methyl-D-erythritol 4-phosphate + CTP <=> 4-(Cytidine 5'-diphospho)-2-C-methyl-D-erythritol + Diphosphate (R05633, EC 2.7.7.60). Catalysed by 2-C-methyl-D-erythritol 4-phosphate cytidylyltransferase: ispD (QU667_06885).
4) 4-(Cytidine 5'-diphospho)-2-C-methyl-D-erythritol => 2-Phospho-4-(cytidine 5'-diphospho)-2-C-methyl-D-erythritol. 4-(Cytidine 5'-diphospho)-2-C-methyl-D-erythritol + ATP <=> 2-Phospho-4-(cytidine 5'-diphospho)-2-C-methyl-D-erythritol + ADP (R05634, EC 2.7.1.148). Catalysed by 4-diphosphocytidyl-2-C-methyl-D-erythritol kinase: ispE (QU667_07365).
5) 2-Phospho-4-(cytidine 5'-diphospho)-2-C-methyl-D-erythritol => 2-C-Methyl-D-erythritol 2,4-cyclodiphosphate. 2-Phospho-4-(cytidine 5'-diphospho)-2-C-methyl-D-erythritol <=> 2-C-Methyl-D-erythritol 2,4-cyclodiphosphate + CMP (R05637, EC 4.6.1.12). Catalysed by 2-C-methyl-D-erythritol 2,4-cyclodiphosphate synthase: ispF (QU667_06880).
6) 2-C-Methyl-D-erythritol 2,4-cyclodiphosphate => 1-Hydroxy-2-methyl-2-butenyl 4-diphosphate. 2-C-Methyl-D-erythritol 2,4-cyclodiphosphate + 2 Reduced ferredoxin <=> 1-Hydroxy-2-methyl-2-butenyl 4-diphosphate + H2O + 2 Oxidized ferredoxin (R08689, EC 1.17.7.1). Catalysed by (E)-4-hydroxy-3-methylbut-2-enyl-diphosphate synthase: ispG (QU667_07455). Alternatively: 1-Hydroxy-2-methyl-2-butenyl 4-diphosphate + H2O + Oxidized flavodoxin <=> 2-C-Methyl-D-erythritol 2,4-cyclodiphosphate + Reduced flavodoxin (R10859, EC 1.17.7.3). Catalysed by (E)-4-hydroxy-3-methylbut-2-enyl-diphosphate synthase: ispG.
7) 1-Hydroxy-2-methyl-2-butenyl 4-diphosphate => Isopentenyl diphosphate. 1-Hydroxy-2-methyl-2-butenyl 4-diphosphate + 2 Reduced ferredoxin + 2 H+ <=> Isopentenyl diphosphate + 2 Oxidized ferredoxin + H2O (R05884, EC 1.17.7.4). Catalysed by 4-hydroxy-3-methylbut-2-en-1-yl diphosphate reductase: ispH (QU667_05240).
8) Isopentenyl diphosphate <=> Dimethylallyl diphosphate. Reaction R01123. No gene is listed for this step.

Reaction sequence 2
1) Dimethylallyl diphosphate + Isopentenyl diphosphate => Geranyl diphosphate. Dimethylallyl diphosphate + Isopentenyl diphosphate <=> Diphosphate + Geranyl diphosphate (R01658, EC 2.5.1.1). Catalysed by geranylgeranyl diphosphate synthase, type II: QU667_06630.
2) Geranyl diphosphate + Isopentenyl diphosphate => trans,trans-Farnesyl diphosphate. Geranyl diphosphate + Isopentenyl diphosphate <=> Diphosphate + trans,trans-Farnesyl diphosphate (R02003, EC 2.5.1.10). Catalysed by geranylgeranyl diphosphate synthase, type II: QU667_06630.
3) trans,trans-Farnesyl diphosphate + Isopentenyl diphosphate => Geranylgeranyl diphosphate. trans,trans-Farnesyl diphosphate + Isopentenyl diphosphate <=> Diphosphate + Geranylgeranyl diphosphate (R02061, EC 2.5.1.29). Catalysed by geranylgeranyl diphosphate synthase, type II: QU667_06630.

Further reactions
* trans-Anhydromevalonate 5-phosphate => Isopentenyl phosphate. trans-Anhydromevalonate 5-phosphate <=> Isopentenyl phosphate + CO2 (R12895, EC 4.1.1.126). Catalysed by flavin prenyltransferase: QU667_02000.
* 1-Hydroxy-2-methyl-2-butenyl 4-diphosphate => Dimethylallyl diphosphate. Dimethylallyl diphosphate + 2 Oxidized ferredoxin + H2O <=> 1-Hydroxy-2-methyl-2-butenyl 4-diphosphate + 2 Reduced ferredoxin + 2 H+ (R08210, EC 1.17.7.4). Catalysed by 4-hydroxy-3-methylbut-2-en-1-yl diphosphate reductase: ispH.
* trans,trans-Farnesyl diphosphate => di-trans,poly-cis-Undecaprenyl diphosphate. trans,trans-Farnesyl diphosphate + 8 Isopentenyl diphosphate <=> di-trans,poly-cis-Undecaprenyl diphosphate + 8 Diphosphate (R06447, EC 2.5.1.31). Catalysed by undecaprenyl diphosphate synthase: QU667_07470.

Name of this pathway: Terpenoid backbone biosynthesis - Selenomonas dianae
KEGG pathway sdia00900
Class: Metabolism > Metabolism of terpenoids and polyketides
